Organism: Solanum melongena
Source: PlantRegMap
Method: promoter scan with the factor's binding motif, no further support

Genes with the motif in their promoter (1028):
Sme2.5_00003.1_g00017.1 Sme2.5_00003.1_g00062.1 Sme2.5_00006.1_g00013.1 Sme2.5_00008.1_g00033.1 Sme2.5_00008.1_g00034.1 Sme2.5_00009.1_g00023.1 Sme2.5_00009.1_g00026.1 Sme2.5_00012.1_g00002.1 Sme2.5_00012.1_g00024.1 Sme2.5_00017.1_g00004.1 Sme2.5_00017.1_g00020.1 Sme2.5_00017.1_g00032.1 Sme2.5_00025.1_g00027.1 Sme2.5_00027.1_g00006.1 Sme2.5_00029.1_g00007.1 Sme2.5_00029.1_g00016.1 Sme2.5_00029.1_g00031.1 Sme2.5_00033.1_g00006.1 Sme2.5_00035.1_g00016.1 Sme2.5_00035.1_g00023.1 Sme2.5_00041.1_g00021.1 Sme2.5_00041.1_g00026.1 Sme2.5_00043.1_g00012.1 Sme2.5_00048.1_g00004.1 Sme2.5_00048.1_g00028.1
Sme2.5_00053.1_g00016.1 Sme2.5_00053.1_g00031.1 Sme2.5_00054.1_g00009.1 Sme2.5_00056.1_g00013.1 Sme2.5_00056.1_g00025.1 Sme2.5_00061.1_g00024.1 Sme2.5_00062.1_g00002.1 Sme2.5_00069.1_g00006.1 Sme2.5_00070.1_g00010.1 Sme2.5_00072.1_g00017.1 Sme2.5_00077.1_g00008.1 Sme2.5_00081.1_g00002.1 Sme2.5_00083.1_g00007.1 Sme2.5_00083.1_g00014.1 Sme2.5_00083.1_g00018.1 Sme2.5_00093.1_g00007.1 Sme2.5_00098.1_g00022.1 Sme2.5_00110.1_g00015.1 Sme2.5_00110.1_g00019.1 Sme2.5_00113.1_g00012.1 Sme2.5_00118.1_g00035.1 Sme2.5_00128.1_g00019.1 Sme2.5_00131.1_g00012.1 Sme2.5_00135.1_g00006.1 Sme2.5_00139.1_g00018.1
Sme2.5_00143.1_g00014.1 Sme2.5_00144.1_g00008.1 Sme2.5_00147.1_g00019.1 Sme2.5_00155.1_g00009.1 Sme2.5_00158.1_g00001.1 Sme2.5_00158.1_g00015.1 Sme2.5_00161.1_g00027.1 Sme2.5_00163.1_g00006.1 Sme2.5_00177.1_g00019.1 Sme2.5_00178.1_g00005.1 Sme2.5_00183.1_g00016.1 Sme2.5_00184.1_g00010.1 Sme2.5_00186.1_g00012.1 Sme2.5_00188.1_g00023.1 Sme2.5_00192.1_g00010.1 Sme2.5_00195.1_g00013.1 Sme2.5_00198.1_g00017.1 Sme2.5_00200.1_g00002.1 Sme2.5_00200.1_g00012.1 Sme2.5_00200.1_g00013.1 Sme2.5_00200.1_g00016.1 Sme2.5_00204.1_g00011.1 Sme2.5_00211.1_g00006.1 Sme2.5_00212.1_g00015.1 Sme2.5_00213.1_g00012.1
Sme2.5_00216.1_g00004.1 Sme2.5_00223.1_g00003.1 Sme2.5_00223.1_g00016.1 Sme2.5_00224.1_g00004.1 Sme2.5_00225.1_g00019.1 Sme2.5_00227.1_g00016.1 Sme2.5_00228.1_g00011.1 Sme2.5_00233.1_g00006.1 Sme2.5_00233.1_g00007.1 Sme2.5_00235.1_g00012.1 Sme2.5_00236.1_g00019.1 Sme2.5_00241.1_g00009.1 Sme2.5_00242.1_g00008.1 Sme2.5_00242.1_g00009.1 Sme2.5_00245.1_g00004.1 Sme2.5_00245.1_g00006.1 Sme2.5_00250.1_g00019.1 Sme2.5_00255.1_g00008.1 Sme2.5_00255.1_g00014.1 Sme2.5_00260.1_g00008.1 Sme2.5_00260.1_g00009.1 Sme2.5_00268.1_g00013.1 Sme2.5_00269.1_g00012.1 Sme2.5_00270.1_g00014.1 Sme2.5_00271.1_g00017.1
Sme2.5_00274.1_g00004.1 Sme2.5_00282.1_g00011.1 Sme2.5_00285.1_g00011.1 Sme2.5_00286.1_g00013.1 Sme2.5_00291.1_g00017.1 Sme2.5_00304.1_g00003.1 Sme2.5_00311.1_g00017.1 Sme2.5_00315.1_g00014.1 Sme2.5_00321.1_g00007.1 Sme2.5_00328.1_g00010.1 Sme2.5_00328.1_g00022.1 Sme2.5_00329.1_g00005.1 Sme2.5_00349.1_g00004.1 Sme2.5_00358.1_g00009.1 Sme2.5_00361.1_g00015.1 Sme2.5_00370.1_g00008.1 Sme2.5_00376.1_g00003.1 Sme2.5_00376.1_g00020.1 Sme2.5_00377.1_g00003.1 Sme2.5_00385.1_g00001.1 Sme2.5_00389.1_g00018.1 Sme2.5_00389.1_g00023.1 Sme2.5_00394.1_g00001.1 Sme2.5_00394.1_g00009.1 Sme2.5_00394.1_g00011.1
Sme2.5_00401.1_g00010.1 Sme2.5_00410.1_g00006.1 Sme2.5_00410.1_g00007.1 Sme2.5_00413.1_g00008.1 Sme2.5_00421.1_g00005.1 Sme2.5_00422.1_g00005.1 Sme2.5_00431.1_g00010.1 Sme2.5_00444.1_g00012.1 Sme2.5_00446.1_g00016.1 Sme2.5_00449.1_g00004.1 Sme2.5_00452.1_g00012.1 Sme2.5_00460.1_g00006.1 Sme2.5_00465.1_g00008.1 Sme2.5_00466.1_g00004.1 Sme2.5_00472.1_g00009.1 Sme2.5_00473.1_g00009.1 Sme2.5_00483.1_g00019.1 Sme2.5_00490.1_g00009.1 Sme2.5_00495.1_g00011.1 Sme2.5_00497.1_g00011.1 Sme2.5_00501.1_g00001.1 Sme2.5_00503.1_g00006.1 Sme2.5_00505.1_g00010.1 Sme2.5_00520.1_g00007.1 Sme2.5_00520.1_g00008.1
Sme2.5_00522.1_g00019.1 Sme2.5_00529.1_g00030.1 Sme2.5_00532.1_g00002.1 Sme2.5_00534.1_g00011.1 Sme2.5_00537.1_g00013.1 Sme2.5_00558.1_g00007.1 Sme2.5_00558.1_g00014.1 Sme2.5_00562.1_g00023.1 Sme2.5_00563.1_g00002.1 Sme2.5_00563.1_g00015.1 Sme2.5_00574.1_g00007.1 Sme2.5_00576.1_g00007.1 Sme2.5_00580.1_g00008.1 Sme2.5_00581.1_g00002.1 Sme2.5_00589.1_g00004.1 Sme2.5_00591.1_g00008.1 Sme2.5_00594.1_g00006.1 Sme2.5_00598.1_g00012.1 Sme2.5_00623.1_g00022.1 Sme2.5_00624.1_g00011.1 Sme2.5_00625.1_g00013.1 Sme2.5_00633.1_g00009.1 Sme2.5_00636.1_g00004.1 Sme2.5_00646.1_g00017.1 Sme2.5_00653.1_g00016.1
Sme2.5_00653.1_g00017.1 Sme2.5_00661.1_g00003.1 Sme2.5_00664.1_g00024.1 Sme2.5_00665.1_g00003.1 Sme2.5_00666.1_g00009.1 Sme2.5_00677.1_g00006.1 Sme2.5_00678.1_g00005.1 Sme2.5_00679.1_g00004.1 Sme2.5_00687.1_g00015.1 Sme2.5_00695.1_g00005.1 Sme2.5_00697.1_g00006.1 Sme2.5_00710.1_g00005.1 Sme2.5_00711.1_g00001.1 Sme2.5_00715.1_g00003.1 Sme2.5_00716.1_g00005.1 Sme2.5_00724.1_g00006.1 Sme2.5_00734.1_g00001.1 Sme2.5_00737.1_g00013.1 Sme2.5_00739.1_g00010.1 Sme2.5_00743.1_g00001.1 Sme2.5_00754.1_g00008.1 Sme2.5_00758.1_g00004.1 Sme2.5_00768.1_g00010.1 Sme2.5_00770.1_g00007.1 Sme2.5_00772.1_g00008.1
Sme2.5_00782.1_g00010.1 Sme2.5_00784.1_g00008.1 Sme2.5_00793.1_g00003.1 Sme2.5_00794.1_g00005.1 Sme2.5_00808.1_g00012.1 Sme2.5_00809.1_g00001.1 Sme2.5_00823.1_g00001.1 Sme2.5_00823.1_g00006.1 Sme2.5_00830.1_g00001.1 Sme2.5_00831.1_g00003.1 Sme2.5_00835.1_g00003.1 Sme2.5_00841.1_g00007.1 Sme2.5_00851.1_g00012.1 Sme2.5_00874.1_g00002.1 Sme2.5_00874.1_g00003.1 Sme2.5_00875.1_g00011.1 Sme2.5_00881.1_g00011.1 Sme2.5_00898.1_g00003.1 Sme2.5_00902.1_g00005.1 Sme2.5_00910.1_g00001.1 Sme2.5_00911.1_g00012.1 Sme2.5_00919.1_g00004.1 Sme2.5_00924.1_g00007.1 Sme2.5_00931.1_g00004.1 Sme2.5_00936.1_g00009.1
Sme2.5_00937.1_g00008.1 Sme2.5_00953.1_g00009.1 Sme2.5_00958.1_g00006.1 Sme2.5_00961.1_g00010.1 Sme2.5_00967.1_g00017.1 Sme2.5_00971.1_g00002.1 Sme2.5_00975.1_g00003.1 Sme2.5_00984.1_g00004.1 Sme2.5_00985.1_g00005.1 Sme2.5_00990.1_g00007.1 Sme2.5_01009.1_g00001.1 Sme2.5_01025.1_g00005.1 Sme2.5_01027.1_g00007.1 Sme2.5_01041.1_g00009.1 Sme2.5_01044.1_g00007.1 Sme2.5_01047.1_g00016.1 Sme2.5_01055.1_g00006.1 Sme2.5_01063.1_g00004.1 Sme2.5_01067.1_g00004.1 Sme2.5_01077.1_g00006.1 Sme2.5_01078.1_g00001.1 Sme2.5_01082.1_g00012.1 Sme2.5_01102.1_g00008.1 Sme2.5_01104.1_g00004.1 Sme2.5_01112.1_g00003.1
Sme2.5_01113.1_g00004.1 Sme2.5_01115.1_g00020.1 Sme2.5_01133.1_g00014.1 Sme2.5_01136.1_g00005.1 Sme2.5_01141.1_g00004.1 Sme2.5_01145.1_g00006.1 Sme2.5_01148.1_g00009.1 Sme2.5_01153.1_g00003.1 Sme2.5_01154.1_g00008.1 Sme2.5_01163.1_g00008.1 Sme2.5_01167.1_g00003.1 Sme2.5_01171.1_g00008.1 Sme2.5_01174.1_g00004.1 Sme2.5_01189.1_g00010.1 Sme2.5_01194.1_g00010.1 Sme2.5_01208.1_g00005.1 Sme2.5_01208.1_g00007.1 Sme2.5_01229.1_g00013.1 Sme2.5_01240.1_g00005.1 Sme2.5_01240.1_g00008.1 Sme2.5_01240.1_g00009.1 Sme2.5_01245.1_g00011.1 Sme2.5_01246.1_g00016.1 Sme2.5_01248.1_g00011.1 Sme2.5_01249.1_g00006.1
Sme2.5_01256.1_g00004.1 Sme2.5_01261.1_g00001.1 Sme2.5_01268.1_g00004.1 Sme2.5_01270.1_g00011.1 Sme2.5_01273.1_g00005.1 Sme2.5_01283.1_g00006.1 Sme2.5_01293.1_g00007.1 Sme2.5_01296.1_g00004.1 Sme2.5_01300.1_g00003.1 Sme2.5_01304.1_g00006.1 Sme2.5_01305.1_g00005.1 Sme2.5_01305.1_g00006.1 Sme2.5_01316.1_g00001.1 Sme2.5_01316.1_g00002.1 Sme2.5_01322.1_g00004.1 Sme2.5_01324.1_g00008.1 Sme2.5_01326.1_g00006.1 Sme2.5_01333.1_g00009.1 Sme2.5_01351.1_g00014.1 Sme2.5_01359.1_g00008.1 Sme2.5_01363.1_g00001.1 Sme2.5_01381.1_g00005.1 Sme2.5_01392.1_g00009.1 Sme2.5_01402.1_g00005.1 Sme2.5_01406.1_g00005.1
Sme2.5_01416.1_g00002.1 Sme2.5_01427.1_g00004.1 Sme2.5_01427.1_g00005.1 Sme2.5_01433.1_g00011.1 Sme2.5_01440.1_g00004.1 Sme2.5_01444.1_g00001.1 Sme2.5_01449.1_g00007.1 Sme2.5_01450.1_g00001.1 Sme2.5_01458.1_g00006.1 Sme2.5_01462.1_g00017.1 Sme2.5_01472.1_g00001.1 Sme2.5_01475.1_g00001.1 Sme2.5_01497.1_g00008.1 Sme2.5_01499.1_g00008.1 Sme2.5_01513.1_g00002.1 Sme2.5_01530.1_g00003.1 Sme2.5_01530.1_g00005.1 Sme2.5_01530.1_g00009.1 Sme2.5_01554.1_g00014.1 Sme2.5_01562.1_g00002.1 Sme2.5_01562.1_g00005.1 Sme2.5_01564.1_g00010.1 Sme2.5_01594.1_g00008.1 Sme2.5_01604.1_g00005.1 Sme2.5_01625.1_g00002.1
Sme2.5_01628.1_g00011.1 Sme2.5_01633.1_g00001.1 Sme2.5_01636.1_g00009.1 Sme2.5_01637.1_g00002.1 Sme2.5_01640.1_g00006.1 Sme2.5_01648.1_g00007.1 Sme2.5_01656.1_g00011.1 Sme2.5_01659.1_g00004.1 Sme2.5_01659.1_g00006.1 Sme2.5_01678.1_g00008.1 Sme2.5_01681.1_g00001.1 Sme2.5_01685.1_g00007.1 Sme2.5_01686.1_g00006.1 Sme2.5_01709.1_g00005.1 Sme2.5_01721.1_g00006.1 Sme2.5_01727.1_g00007.1 Sme2.5_01757.1_g00012.1 Sme2.5_01776.1_g00003.1 Sme2.5_01776.1_g00004.1 Sme2.5_01805.1_g00001.1 Sme2.5_01809.1_g00008.1 Sme2.5_01817.1_g00001.1 Sme2.5_01846.1_g00004.1 Sme2.5_01847.1_g00001.1 Sme2.5_01850.1_g00001.1
Sme2.5_01850.1_g00008.1 Sme2.5_01850.1_g00009.1 Sme2.5_01868.1_g00007.1 Sme2.5_01869.1_g00006.1 Sme2.5_01879.1_g00007.1 Sme2.5_01895.1_g00003.1 Sme2.5_01895.1_g00011.1 Sme2.5_01906.1_g00004.1 Sme2.5_01906.1_g00005.1 Sme2.5_01907.1_g00005.1 Sme2.5_01911.1_g00007.1 Sme2.5_01916.1_g00003.1 Sme2.5_01916.1_g00004.1 Sme2.5_01916.1_g00006.1 Sme2.5_01927.1_g00009.1 Sme2.5_01928.1_g00004.1 Sme2.5_01929.1_g00003.1 Sme2.5_01940.1_g00009.1 Sme2.5_01943.1_g00024.1 Sme2.5_01944.1_g00009.1 Sme2.5_01952.1_g00001.1 Sme2.5_01961.1_g00006.1 Sme2.5_01963.1_g00004.1 Sme2.5_01965.1_g00002.1 Sme2.5_01967.1_g00005.1
Sme2.5_01969.1_g00007.1 Sme2.5_01983.1_g00011.1 Sme2.5_01991.1_g00009.1 Sme2.5_01992.1_g00002.1 Sme2.5_01995.1_g00003.1 Sme2.5_02004.1_g00001.1 Sme2.5_02007.1_g00004.1 Sme2.5_02010.1_g00008.1 Sme2.5_02012.1_g00007.1 Sme2.5_02025.1_g00003.1 Sme2.5_02026.1_g00004.1 Sme2.5_02027.1_g00001.1 Sme2.5_02027.1_g00008.1 Sme2.5_02041.1_g00005.1 Sme2.5_02044.1_g00007.1 Sme2.5_02052.1_g00005.1 Sme2.5_02080.1_g00007.1 Sme2.5_02084.1_g00009.1 Sme2.5_02084.1_g00011.1 Sme2.5_02085.1_g00005.1 Sme2.5_02087.1_g00004.1 Sme2.5_02104.1_g00005.1 Sme2.5_02115.1_g00010.1 Sme2.5_02115.1_g00011.1 Sme2.5_02117.1_g00003.1
Sme2.5_02145.1_g00007.1 Sme2.5_02148.1_g00001.1 Sme2.5_02154.1_g00004.1 Sme2.5_02162.1_g00008.1 Sme2.5_02167.1_g00006.1 Sme2.5_02174.1_g00002.1 Sme2.5_02190.1_g00004.1 Sme2.5_02190.1_g00005.1 Sme2.5_02190.1_g00007.1 Sme2.5_02221.1_g00011.1 Sme2.5_02246.1_g00007.1 Sme2.5_02278.1_g00004.1 Sme2.5_02281.1_g00003.1 Sme2.5_02284.1_g00011.1 Sme2.5_02295.1_g00015.1 Sme2.5_02298.1_g00005.1 Sme2.5_02313.1_g00001.1 Sme2.5_02320.1_g00005.1 Sme2.5_02325.1_g00002.1 Sme2.5_02338.1_g00002.1 Sme2.5_02341.1_g00006.1 Sme2.5_02342.1_g00006.1 Sme2.5_02342.1_g00009.1 Sme2.5_02348.1_g00004.1 Sme2.5_02382.1_g00003.1
Sme2.5_02397.1_g00006.1 Sme2.5_02402.1_g00003.1 Sme2.5_02404.1_g00005.1 Sme2.5_02406.1_g00003.1 Sme2.5_02463.1_g00003.1 Sme2.5_02470.1_g00003.1 Sme2.5_02471.1_g00005.1 Sme2.5_02493.1_g00003.1 Sme2.5_02495.1_g00005.1 Sme2.5_02503.1_g00013.1 Sme2.5_02504.1_g00002.1 Sme2.5_02504.1_g00003.1 Sme2.5_02536.1_g00013.1 Sme2.5_02541.1_g00001.1 Sme2.5_02546.1_g00007.1 Sme2.5_02550.1_g00001.1 Sme2.5_02554.1_g00006.1 Sme2.5_02590.1_g00011.1 Sme2.5_02594.1_g00001.1 Sme2.5_02617.1_g00005.1 Sme2.5_02633.1_g00005.1 Sme2.5_02636.1_g00005.1 Sme2.5_02661.1_g00003.1 Sme2.5_02663.1_g00005.1 Sme2.5_02674.1_g00005.1
Sme2.5_02677.1_g00012.1 Sme2.5_02685.1_g00001.1 Sme2.5_02693.1_g00004.1 Sme2.5_02696.1_g00003.1 Sme2.5_02700.1_g00009.1 Sme2.5_02701.1_g00016.1 Sme2.5_02704.1_g00001.1 Sme2.5_02757.1_g00006.1 Sme2.5_02777.1_g00010.1 Sme2.5_02777.1_g00011.1 Sme2.5_02789.1_g00005.1 Sme2.5_02792.1_g00004.1 Sme2.5_02809.1_g00006.1 Sme2.5_02829.1_g00007.1 Sme2.5_02830.1_g00005.1 Sme2.5_02834.1_g00006.1 Sme2.5_02837.1_g00012.1 Sme2.5_02840.1_g00004.1 Sme2.5_02848.1_g00003.1 Sme2.5_02854.1_g00002.1 Sme2.5_02858.1_g00006.1 Sme2.5_02862.1_g00006.1 Sme2.5_02867.1_g00001.1 Sme2.5_02870.1_g00001.1 Sme2.5_02874.1_g00003.1
Sme2.5_02887.1_g00006.1 Sme2.5_02901.1_g00006.1 Sme2.5_02907.1_g00009.1 Sme2.5_02924.1_g00001.1 Sme2.5_02930.1_g00006.1 Sme2.5_02936.1_g00005.1 Sme2.5_02938.1_g00004.1 Sme2.5_02938.1_g00007.1 Sme2.5_02948.1_g00005.1 Sme2.5_02948.1_g00006.1 Sme2.5_02951.1_g00006.1 Sme2.5_02954.1_g00006.1 Sme2.5_02958.1_g00002.1 Sme2.5_02960.1_g00012.1 Sme2.5_02981.1_g00001.1 Sme2.5_02985.1_g00004.1 Sme2.5_03002.1_g00010.1 Sme2.5_03014.1_g00009.1 Sme2.5_03055.1_g00009.1 Sme2.5_03057.1_g00007.1 Sme2.5_03064.1_g00004.1 Sme2.5_03070.1_g00009.1 Sme2.5_03077.1_g00003.1 Sme2.5_03077.1_g00004.1 Sme2.5_03086.1_g00005.1
Sme2.5_03087.1_g00001.1 Sme2.5_03099.1_g00003.1 Sme2.5_03099.1_g00004.1 Sme2.5_03162.1_g00004.1 Sme2.5_03171.1_g00006.1 Sme2.5_03174.1_g00005.1 Sme2.5_03180.1_g00006.1 Sme2.5_03180.1_g00007.1 Sme2.5_03185.1_g00005.1 Sme2.5_03216.1_g00005.1 Sme2.5_03218.1_g00010.1 Sme2.5_03238.1_g00006.1 Sme2.5_03253.1_g00002.1 Sme2.5_03253.1_g00004.1 Sme2.5_03259.1_g00002.1 Sme2.5_03261.1_g00006.1 Sme2.5_03262.1_g00006.1 Sme2.5_03264.1_g00004.1 Sme2.5_03268.1_g00004.1 Sme2.5_03277.1_g00005.1 Sme2.5_03281.1_g00001.1 Sme2.5_03323.1_g00007.1 Sme2.5_03341.1_g00009.1 Sme2.5_03344.1_g00002.1 Sme2.5_03344.1_g00003.1
Sme2.5_03351.1_g00005.1 Sme2.5_03370.1_g00005.1 Sme2.5_03373.1_g00001.1 Sme2.5_03390.1_g00002.1 Sme2.5_03391.1_g00004.1 Sme2.5_03412.1_g00005.1 Sme2.5_03415.1_g00005.1 Sme2.5_03422.1_g00009.1 Sme2.5_03424.1_g00005.1 Sme2.5_03444.1_g00004.1 Sme2.5_03449.1_g00004.1 Sme2.5_03449.1_g00005.1 Sme2.5_03462.1_g00004.1 Sme2.5_03475.1_g00008.1 Sme2.5_03489.1_g00003.1 Sme2.5_03509.1_g00005.1 Sme2.5_03510.1_g00004.1 Sme2.5_03513.1_g00003.1 Sme2.5_03513.1_g00004.1 Sme2.5_03517.1_g00003.1 Sme2.5_03517.1_g00004.1 Sme2.5_03545.1_g00002.1 Sme2.5_03547.1_g00001.1 Sme2.5_03549.1_g00003.1 Sme2.5_03549.1_g00004.1
Sme2.5_03569.1_g00003.1 Sme2.5_03572.1_g00007.1 Sme2.5_03617.1_g00011.1 Sme2.5_03624.1_g00003.1 Sme2.5_03634.1_g00004.1 Sme2.5_03635.1_g00001.1 Sme2.5_03641.1_g00002.1 Sme2.5_03655.1_g00006.1 Sme2.5_03658.1_g00009.1 Sme2.5_03697.1_g00001.1 Sme2.5_03725.1_g00005.1 Sme2.5_03737.1_g00005.1 Sme2.5_03750.1_g00002.1 Sme2.5_03752.1_g00002.1 Sme2.5_03767.1_g00004.1 Sme2.5_03779.1_g00002.1 Sme2.5_03796.1_g00002.1 Sme2.5_03800.1_g00003.1 Sme2.5_03803.1_g00002.1 Sme2.5_03807.1_g00003.1 Sme2.5_03810.1_g00002.1 Sme2.5_03815.1_g00005.1 Sme2.5_03821.1_g00001.1 Sme2.5_03825.1_g00010.1 Sme2.5_03839.1_g00001.1
Sme2.5_03842.1_g00008.1 Sme2.5_03859.1_g00003.1 Sme2.5_03864.1_g00002.1 Sme2.5_03869.1_g00005.1 Sme2.5_03886.1_g00007.1 Sme2.5_03914.1_g00002.1 Sme2.5_03921.1_g00005.1 Sme2.5_03923.1_g00003.1 Sme2.5_03941.1_g00005.1 Sme2.5_03953.1_g00006.1 Sme2.5_03970.1_g00005.1 Sme2.5_03972.1_g00005.1 Sme2.5_04011.1_g00003.1 Sme2.5_04020.1_g00004.1 Sme2.5_04032.1_g00002.1 Sme2.5_04043.1_g00006.1 Sme2.5_04047.1_g00007.1 Sme2.5_04055.1_g00003.1 Sme2.5_04055.1_g00004.1 Sme2.5_04065.1_g00003.1 Sme2.5_04070.1_g00002.1 Sme2.5_04072.1_g00001.1 Sme2.5_04074.1_g00005.1 Sme2.5_04076.1_g00002.1 Sme2.5_04078.1_g00004.1
Sme2.5_04085.1_g00001.1 Sme2.5_04090.1_g00005.1 Sme2.5_04100.1_g00005.1 Sme2.5_04100.1_g00008.1 Sme2.5_04101.1_g00003.1 Sme2.5_04103.1_g00005.1 Sme2.5_04110.1_g00009.1 Sme2.5_04110.1_g00013.1 Sme2.5_04117.1_g00006.1 Sme2.5_04143.1_g00006.1 Sme2.5_04185.1_g00005.1 Sme2.5_04211.1_g00001.1 Sme2.5_04225.1_g00002.1 Sme2.5_04229.1_g00010.1 Sme2.5_04229.1_g00011.1 Sme2.5_04248.1_g00003.1 Sme2.5_04251.1_g00013.1 Sme2.5_04256.1_g00002.1 Sme2.5_04278.1_g00005.1 Sme2.5_04279.1_g00001.1 Sme2.5_04282.1_g00003.1 Sme2.5_04287.1_g00006.1 Sme2.5_04324.1_g00004.1 Sme2.5_04338.1_g00003.1 Sme2.5_04349.1_g00002.1
Sme2.5_04380.1_g00010.1 Sme2.5_04380.1_g00014.1 Sme2.5_04394.1_g00004.1 Sme2.5_04401.1_g00002.1 Sme2.5_04406.1_g00002.1 Sme2.5_04410.1_g00008.1 Sme2.5_04417.1_g00003.1 Sme2.5_04422.1_g00003.1 Sme2.5_04431.1_g00001.1 Sme2.5_04480.1_g00006.1 Sme2.5_04500.1_g00002.1 Sme2.5_04507.1_g00005.1 Sme2.5_04522.1_g00006.1 Sme2.5_04532.1_g00003.1 Sme2.5_04542.1_g00001.1 Sme2.5_04544.1_g00004.1 Sme2.5_04587.1_g00002.1 Sme2.5_04588.1_g00003.1 Sme2.5_04593.1_g00006.1 Sme2.5_04612.1_g00004.1 Sme2.5_04620.1_g00002.1 Sme2.5_04621.1_g00005.1 Sme2.5_04650.1_g00002.1 Sme2.5_04670.1_g00001.1 Sme2.5_04673.1_g00003.1
Sme2.5_04692.1_g00001.1 Sme2.5_04726.1_g00002.1 Sme2.5_04740.1_g00006.1 Sme2.5_04743.1_g00003.1 Sme2.5_04770.1_g00005.1 Sme2.5_04779.1_g00001.1 Sme2.5_04779.1_g00002.1 Sme2.5_04781.1_g00015.1 Sme2.5_04805.1_g00004.1 Sme2.5_04810.1_g00003.1 Sme2.5_04818.1_g00003.1 Sme2.5_04833.1_g00007.1 Sme2.5_04835.1_g00001.1 Sme2.5_04856.1_g00003.1 Sme2.5_04864.1_g00001.1 Sme2.5_04906.1_g00006.1 Sme2.5_04914.1_g00010.1 Sme2.5_04921.1_g00004.1 Sme2.5_04951.1_g00005.1 Sme2.5_04963.1_g00003.1 Sme2.5_04964.1_g00003.1 Sme2.5_04974.1_g00005.1 Sme2.5_04978.1_g00002.1 Sme2.5_04980.1_g00005.1 Sme2.5_04982.1_g00002.1
Sme2.5_04992.1_g00002.1 Sme2.5_05012.1_g00005.1 Sme2.5_05045.1_g00002.1 Sme2.5_05054.1_g00001.1 Sme2.5_05059.1_g00004.1 Sme2.5_05082.1_g00006.1 Sme2.5_05095.1_g00003.1 Sme2.5_05102.1_g00002.1 Sme2.5_05102.1_g00003.1 Sme2.5_05128.1_g00003.1 Sme2.5_05136.1_g00004.1 Sme2.5_05149.1_g00006.1 Sme2.5_05159.1_g00004.1 Sme2.5_05184.1_g00003.1 Sme2.5_05204.1_g00003.1 Sme2.5_05225.1_g00006.1 Sme2.5_05246.1_g00002.1 Sme2.5_05269.1_g00002.1 Sme2.5_05269.1_g00003.1 Sme2.5_05310.1_g00001.1 Sme2.5_05319.1_g00001.1 Sme2.5_05322.1_g00005.1 Sme2.5_05332.1_g00007.1 Sme2.5_05332.1_g00008.1 Sme2.5_05333.1_g00005.1
Sme2.5_05357.1_g00009.1 Sme2.5_05379.1_g00005.1 Sme2.5_05398.1_g00006.1 Sme2.5_05404.1_g00002.1 Sme2.5_05417.1_g00003.1 Sme2.5_05433.1_g00004.1 Sme2.5_05447.1_g00004.1 Sme2.5_05447.1_g00005.1 Sme2.5_05452.1_g00011.1 Sme2.5_05468.1_g00003.1 Sme2.5_05488.1_g00002.1 Sme2.5_05517.1_g00006.1 Sme2.5_05518.1_g00002.1 Sme2.5_05555.1_g00001.1 Sme2.5_05606.1_g00006.1 Sme2.5_05622.1_g00001.1 Sme2.5_05624.1_g00001.1 Sme2.5_05663.1_g00003.1 Sme2.5_05666.1_g00003.1 Sme2.5_05681.1_g00002.1 Sme2.5_05691.1_g00002.1 Sme2.5_05710.1_g00002.1 Sme2.5_05711.1_g00003.1 Sme2.5_05721.1_g00006.1 Sme2.5_05721.1_g00007.1
Sme2.5_05742.1_g00004.1 Sme2.5_05743.1_g00001.1 Sme2.5_05746.1_g00001.1 Sme2.5_05756.1_g00002.1 Sme2.5_05790.1_g00003.1 Sme2.5_05794.1_g00001.1 Sme2.5_05820.1_g00004.1 Sme2.5_05856.1_g00004.1 Sme2.5_05872.1_g00002.1 Sme2.5_05896.1_g00006.1 Sme2.5_05923.1_g00005.1 Sme2.5_05931.1_g00002.1 Sme2.5_05948.1_g00001.1 Sme2.5_05967.1_g00006.1 Sme2.5_05979.1_g00003.1 Sme2.5_06089.1_g00006.1 Sme2.5_06121.1_g00002.1 Sme2.5_06135.1_g00003.1 Sme2.5_06148.1_g00003.1 Sme2.5_06155.1_g00002.1 Sme2.5_06176.1_g00001.1 Sme2.5_06180.1_g00006.1 Sme2.5_06196.1_g00004.1 Sme2.5_06202.1_g00002.1 Sme2.5_06219.1_g00003.1
Sme2.5_06224.1_g00005.1 Sme2.5_06243.1_g00003.1 Sme2.5_06256.1_g00004.1 Sme2.5_06280.1_g00003.1 Sme2.5_06307.1_g00002.1 Sme2.5_06340.1_g00001.1 Sme2.5_06368.1_g00004.1 Sme2.5_06392.1_g00006.1 Sme2.5_06413.1_g00005.1 Sme2.5_06439.1_g00001.1 Sme2.5_06470.1_g00003.1 Sme2.5_06484.1_g00004.1 Sme2.5_06576.1_g00002.1 Sme2.5_06611.1_g00002.1 Sme2.5_06616.1_g00004.1 Sme2.5_06657.1_g00001.1 Sme2.5_06681.1_g00005.1 Sme2.5_06711.1_g00001.1 Sme2.5_06711.1_g00002.1 Sme2.5_06712.1_g00002.1 Sme2.5_06728.1_g00003.1 Sme2.5_06779.1_g00001.1 Sme2.5_06823.1_g00005.1 Sme2.5_06872.1_g00001.1 Sme2.5_06875.1_g00001.1
Sme2.5_06926.1_g00004.1 Sme2.5_06936.1_g00001.1 Sme2.5_06957.1_g00002.1 Sme2.5_06965.1_g00006.1 Sme2.5_06980.1_g00003.1 Sme2.5_06990.1_g00003.1 Sme2.5_07039.1_g00001.1 Sme2.5_07039.1_g00005.1 Sme2.5_07046.1_g00001.1 Sme2.5_07053.1_g00003.1 Sme2.5_07088.1_g00002.1 Sme2.5_07140.1_g00005.1 Sme2.5_07144.1_g00005.1 Sme2.5_07213.1_g00001.1 Sme2.5_07227.1_g00001.1 Sme2.5_07265.1_g00004.1 Sme2.5_07275.1_g00001.1 Sme2.5_07278.1_g00003.1 Sme2.5_07301.1_g00005.1 Sme2.5_07312.1_g00004.1 Sme2.5_07321.1_g00002.1 Sme2.5_07373.1_g00001.1 Sme2.5_07375.1_g00002.1 Sme2.5_07385.1_g00004.1 Sme2.5_07396.1_g00002.1
Sme2.5_07404.1_g00003.1 Sme2.5_07408.1_g00003.1 Sme2.5_07419.1_g00005.1 Sme2.5_07438.1_g00003.1 Sme2.5_07511.1_g00003.1 Sme2.5_07511.1_g00004.1 Sme2.5_07560.1_g00002.1 Sme2.5_07563.1_g00003.1 Sme2.5_07568.1_g00002.1 Sme2.5_07593.1_g00004.1 Sme2.5_07614.1_g00006.1 Sme2.5_07615.1_g00003.1 Sme2.5_07655.1_g00003.1 Sme2.5_07661.1_g00002.1 Sme2.5_07669.1_g00003.1 Sme2.5_07701.1_g00004.1 Sme2.5_07717.1_g00002.1 Sme2.5_07837.1_g00005.1 Sme2.5_07982.1_g00002.1 Sme2.5_08006.1_g00002.1 Sme2.5_08019.1_g00006.1 Sme2.5_08033.1_g00001.1 Sme2.5_08043.1_g00003.1 Sme2.5_08058.1_g00005.1 Sme2.5_08066.1_g00001.1
Sme2.5_08067.1_g00004.1 Sme2.5_08127.1_g00001.1 Sme2.5_08186.1_g00003.1 Sme2.5_08218.1_g00004.1 Sme2.5_08228.1_g00002.1 Sme2.5_08269.1_g00004.1 Sme2.5_08291.1_g00006.1 Sme2.5_08298.1_g00003.1 Sme2.5_08313.1_g00001.1 Sme2.5_08347.1_g00001.1 Sme2.5_08383.1_g00001.1 Sme2.5_08387.1_g00002.1 Sme2.5_08401.1_g00002.1 Sme2.5_08402.1_g00002.1 Sme2.5_08406.1_g00002.1 Sme2.5_08413.1_g00004.1 Sme2.5_08466.1_g00003.1 Sme2.5_08492.1_g00001.1 Sme2.5_08515.1_g00003.1 Sme2.5_08524.1_g00001.1 Sme2.5_08525.1_g00002.1 Sme2.5_08527.1_g00001.1 Sme2.5_08542.1_g00001.1 Sme2.5_08600.1_g00003.1 Sme2.5_08602.1_g00003.1
Sme2.5_08624.1_g00002.1 Sme2.5_08624.1_g00003.1 Sme2.5_08650.1_g00005.1 Sme2.5_08653.1_g00001.1 Sme2.5_08709.1_g00001.1 Sme2.5_08728.1_g00003.1 Sme2.5_08739.1_g00002.1 Sme2.5_08807.1_g00002.1 Sme2.5_08809.1_g00001.1 Sme2.5_08864.1_g00001.1 Sme2.5_08909.1_g00001.1 Sme2.5_08913.1_g00003.1 Sme2.5_08924.1_g00010.1 Sme2.5_08928.1_g00001.1 Sme2.5_08959.1_g00003.1 Sme2.5_09000.1_g00003.1 Sme2.5_09139.1_g00003.1 Sme2.5_09146.1_g00006.1 Sme2.5_09147.1_g00004.1 Sme2.5_09209.1_g00001.1 Sme2.5_09258.1_g00002.1 Sme2.5_09308.1_g00003.1 Sme2.5_09321.1_g00001.1 Sme2.5_09377.1_g00002.1 Sme2.5_09396.1_g00003.1
Sme2.5_09407.1_g00004.1 Sme2.5_09423.1_g00001.1 Sme2.5_09471.1_g00001.1 Sme2.5_09481.1_g00006.1 Sme2.5_09505.1_g00002.1 Sme2.5_09642.1_g00002.1 Sme2.5_09648.1_g00002.1 Sme2.5_09677.1_g00003.1 Sme2.5_09693.1_g00002.1 Sme2.5_09768.1_g00002.1 Sme2.5_09788.1_g00001.1 Sme2.5_09826.1_g00001.1 Sme2.5_09847.1_g00003.1 Sme2.5_09921.1_g00002.1 Sme2.5_09924.1_g00005.1 Sme2.5_09979.1_g00005.1 Sme2.5_09979.1_g00006.1 Sme2.5_10061.1_g00001.1 Sme2.5_10066.1_g00002.1 Sme2.5_10078.1_g00001.1 Sme2.5_10147.1_g00002.1 Sme2.5_10232.1_g00002.1 Sme2.5_10274.1_g00001.1 Sme2.5_10280.1_g00002.1 Sme2.5_10280.1_g00003.1
Sme2.5_10294.1_g00001.1 Sme2.5_10317.1_g00001.1 Sme2.5_10346.1_g00002.1 Sme2.5_10350.1_g00002.1 Sme2.5_10432.1_g00002.1 Sme2.5_10446.1_g00003.1 Sme2.5_10559.1_g00002.1 Sme2.5_10565.1_g00001.1 Sme2.5_10615.1_g00002.1 Sme2.5_10696.1_g00003.1 Sme2.5_10783.1_g00003.1 Sme2.5_10831.1_g00002.1 Sme2.5_10896.1_g00001.1 Sme2.5_10907.1_g00002.1 Sme2.5_10975.1_g00001.1 Sme2.5_10994.1_g00003.1 Sme2.5_11039.1_g00002.1 Sme2.5_11129.1_g00003.1 Sme2.5_11167.1_g00001.1 Sme2.5_11295.1_g00001.1 Sme2.5_11411.1_g00001.1 Sme2.5_11622.1_g00003.1 Sme2.5_11665.1_g00002.1 Sme2.5_11771.1_g00003.1 Sme2.5_11771.1_g00005.1
Sme2.5_11780.1_g00001.1 Sme2.5_11810.1_g00004.1 Sme2.5_11831.1_g00001.1 Sme2.5_11839.1_g00002.1 Sme2.5_11843.1_g00003.1 Sme2.5_11856.1_g00002.1 Sme2.5_11886.1_g00001.1 Sme2.5_11903.1_g00001.1 Sme2.5_12082.1_g00001.1 Sme2.5_12090.1_g00002.1 Sme2.5_12129.1_g00004.1 Sme2.5_12139.1_g00002.1 Sme2.5_12378.1_g00001.1 Sme2.5_12445.1_g00001.1 Sme2.5_12490.1_g00001.1 Sme2.5_12520.1_g00002.1 Sme2.5_12569.1_g00002.1 Sme2.5_12740.1_g00001.1 Sme2.5_12816.1_g00003.1 Sme2.5_12978.1_g00001.1 Sme2.5_13122.1_g00002.1 Sme2.5_13126.1_g00003.1 Sme2.5_13140.1_g00001.1 Sme2.5_13166.1_g00001.1 Sme2.5_13250.1_g00001.1
Sme2.5_13345.1_g00001.1 Sme2.5_13395.1_g00002.1 Sme2.5_13446.1_g00001.1 Sme2.5_13590.1_g00005.1 Sme2.5_13849.1_g00001.1 Sme2.5_13903.1_g00001.1 Sme2.5_14118.1_g00002.1 Sme2.5_14118.1_g00004.1 Sme2.5_14127.1_g00001.1 Sme2.5_14385.1_g00001.1 Sme2.5_14479.1_g00002.1 Sme2.5_14553.1_g00002.1 Sme2.5_14717.1_g00003.1 Sme2.5_14735.1_g00001.1 Sme2.5_14762.1_g00001.1 Sme2.5_14840.1_g00001.1 Sme2.5_14895.1_g00002.1 Sme2.5_14986.1_g00001.1 Sme2.5_15058.1_g00002.1 Sme2.5_15060.1_g00001.1 Sme2.5_15101.1_g00002.1 Sme2.5_15182.1_g00002.1 Sme2.5_15204.1_g00001.1 Sme2.5_15204.1_g00002.1 Sme2.5_15206.1_g00001.1
Sme2.5_15240.1_g00002.1 Sme2.5_15341.1_g00001.1 Sme2.5_15438.1_g00001.1 Sme2.5_16304.1_g00001.1 Sme2.5_16644.1_g00001.1 Sme2.5_16698.1_g00002.1 Sme2.5_16728.1_g00001.1 Sme2.5_16815.1_g00001.1 Sme2.5_16836.1_g00002.1 Sme2.5_17057.1_g00002.1 Sme2.5_17094.1_g00002.1 Sme2.5_17219.1_g00001.1 Sme2.5_17520.1_g00003.1 Sme2.5_17593.1_g00001.1 Sme2.5_17823.1_g00002.1 Sme2.5_17962.1_g00001.1 Sme2.5_18210.1_g00001.1 Sme2.5_18210.1_g00002.1 Sme2.5_18350.1_g00002.1 Sme2.5_18460.1_g00001.1 Sme2.5_18651.1_g00003.1 Sme2.5_18653.1_g00001.1 Sme2.5_19044.1_g00001.1 Sme2.5_19116.1_g00001.1 Sme2.5_19152.1_g00001.1
Sme2.5_19793.1_g00001.1 Sme2.5_19984.1_g00001.1 Sme2.5_20014.1_g00001.1 Sme2.5_20147.1_g00001.1 Sme2.5_20262.1_g00001.1 Sme2.5_20591.1_g00001.1 Sme2.5_20699.1_g00001.1 Sme2.5_20830.1_g00001.1 Sme2.5_21666.1_g00001.1 Sme2.5_22038.1_g00001.1 Sme2.5_22099.1_g00001.1 Sme2.5_22114.1_g00002.1 Sme2.5_22210.1_g00002.1 Sme2.5_22277.1_g00001.1 Sme2.5_22287.1_g00001.1 Sme2.5_23438.1_g00001.1 Sme2.5_24185.1_g00001.1 Sme2.5_24243.1_g00001.1 Sme2.5_24634.1_g00001.1 Sme2.5_24921.1_g00001.1 Sme2.5_25108.1_g00001.1 Sme2.5_25846.1_g00001.1 Sme2.5_26824.1_g00001.1 Sme2.5_28245.1_g00001.1 Sme2.5_30063.1_g00001.1
Sme2.5_30433.1_g00001.1 Sme2.5_30582.1_g00001.1 Sme2.5_30663.1_g00001.1

Regulon: Sme2.5_00155.1_g00001.1 targets
